Organism: Chlamydomonas reinhardtii
Source: MapMan bin assignment (PLAZA 5.0)

Genes assigned to this bin (1):
- CHLRE_01g032500v5 (uncharacterized protein)

MapMan bin: Protein homeostasis > protein quality control > ER Quality Control (ERQC) machinery > BiP chaperone system > co-chaperone (P58/ERdj6)
Identifier: 19.1.1.2.3
Parent bin: Protein homeostasis > protein quality control > ER Quality Control (ERQC) machinery > BiP chaperone system
